LPS lipid A biosynthesis in Brumimicrobium salinarum

Class: Bacterial outer membrane biogenesis. Proteins placed by automatic annotation (unreviewed entries).

Member: UDP-3-O-(3-hydroxymyristoyl)glucosamine N-acyltransferase (EC 2.3.1.191). Genes: lpxD (CW751_12305, A0A2I0R0A6)
  a UDP-3-O-[(3R)-3-hydroxyacyl]-alpha-D-glucosamine + a (3R)-hydroxyacyl-[ACP] = a UDP-2-N,3-O-bis[(3R)-3-hydroxyacyl]-alpha-D-glucosamine + holo-[ACP] + H(+) [RHEA:53836]
